A KEGG organism pathway
Organism: Kaistella daneshvariae (Prokaryotes > Bacteria > Bacteroidota > Kaistella)
The steps and any description are KEGG's general ones. This genome's genes are matched to them by orthology.
Only part of this genome's gene assignments is listed here.

Reactions
* L-Selenocysteine => L-Alanine + Hydrogen selenide. L-Selenocysteine + Reduced acceptor <=> Hydrogen selenide + L-Alanine + Acceptor (R03599, EC 4.4.1.16). Catalysed by cysteine desulfurase / selenocysteine lyase: EIB71_04985.
* Se-Methyl-L-selenocysteine => Methaneselenol. Se-Methyl-L-selenocysteine + H2O <=> Pyruvate + Ammonia + Methaneselenol (R09366, EC 4.4.1.1). Catalysed by cystathionine gamma-lyase: EIB71_07495.
* L-Selenomethionine => Methaneselenol. L-Selenomethionine + H2O <=> Methaneselenol + Ammonia + 2-Oxobutanoate (R04770, EC 4.4.1.1, 4.4.1.11). Catalysed by cystathionine gamma-lyase: EIB71_07495; methionine-gamma-lyase: EIB71_07660.
* L-Selenomethionine => Selenomethionyl-tRNA(Met). ATP + L-Selenomethionine + tRNA(Met) <=> AMP + Diphosphate + Selenomethionyl-tRNA(Met) (R04773, EC 6.1.1.10). Catalysed by methionyl-tRNA synthetase: EIB71_01135.
* Selenite => Hydrogen selenide. Hydrogen selenide + 3 NADP+ + 3 H2O <=> Selenite + 3 NADPH + 5 H+ (R03596, EC 1.8.1.9). Catalysed by thioredoxin reductase (NADPH): trxB (EIB71_00175), EIB71_10735.
* Methylselenic acid => Methaneselenol. 2 NADPH + 2 H+ + Methylselenic acid <=> 2 NADP+ + 2 H2O + Methaneselenol (R09372, EC 1.8.1.9). Catalysed by thioredoxin reductase (NADPH): trxB, EIB71_10735.

The pathway described above: Selenocompound metabolism - Kaistella daneshvariae
KEGG pathway kda00450
Class: Metabolism > Metabolism of other amino acids
